A KEGG organism pathway
Organism: Alloalcanivorax xenomutans (Prokaryotes > Bacteria > other Gammaproteobacteria > Alloalcanivorax)
The steps and any description are KEGG's general ones. This genome's genes are matched to them by orthology.

Reactions
  1D-myo-Inositol 3-phosphate => myo-Inositol. 1D-myo-Inositol 3-phosphate + H2O <=> myo-Inositol + Orthophosphate (R01187, EC 3.1.3.25). Catalysed by myo-inositol-1(or 4)-monophosphatase: P40_17200.
  Inositol 1-phosphate => myo-Inositol. Inositol 1-phosphate + H2O <=> myo-Inositol + Orthophosphate (R01185, EC 3.1.3.25). Catalysed by myo-inositol-1(or 4)-monophosphatase: P40_17200.
  3-Oxopropanoate => Acetyl-CoA. 3-Oxopropanoate + CoA + NAD+ <=> Acetyl-CoA + CO2 + NADH + H+ (R00705, EC 1.2.1.18, 1.2.1.27). Catalysed by malonate-semialdehyde dehydrogenase (acetylating) / methylmalonate-semialdehyde dehydrogenase: P40_20935.
  3-Oxopropanoate => Acetyl-CoA. 3-Oxopropanoate + CoA + NADP+ <=> Acetyl-CoA + CO2 + NADPH + H+ (R00706, EC 1.2.1.18). Catalysed by malonate-semialdehyde dehydrogenase (acetylating) / methylmalonate-semialdehyde dehydrogenase: P40_20935.
  Glycerone phosphate => D-Glyceraldehyde 3-phosphate. D-Glyceraldehyde 3-phosphate <=> Glycerone phosphate (R01015, EC 5.3.1.1). Catalysed by triosephosphate isomerase (TIM): P40_18695.
  myo-Inositol 4-phosphate => myo-Inositol. myo-Inositol 4-phosphate + H2O <=> myo-Inositol + Orthophosphate (R01186, EC 3.1.3.25). Catalysed by myo-inositol-1(or 4)-monophosphatase: P40_17200.
  Phytic acid => D-myo-Inositol 1,2,4,5,6-pentakisphosphate. Phytic acid + H2O <=> D-myo-Inositol 1,2,4,5,6-pentakisphosphate + Orthophosphate (R03371, EC 3.1.3.8). Catalysed by 3-phytase: P40_19745.

Name of this pathway: Inositol phosphate metabolism - Alloalcanivorax xenomutans
KEGG pathway axe00562
Class: Metabolism > Carbohydrate metabolism
